A KEGG organism pathway
Organism: Acinetobacter sp. BHS4 (Prokaryotes > Bacteria > other Gammaproteobacteria > Acinetobacter)
The steps and any description are KEGG's general ones. This genome's genes are matched to them by orthology.

## Reactions
- L-Selenocysteine => L-Alanine + Hydrogen selenide. L-Selenocysteine + Reduced acceptor <=> Hydrogen selenide + L-Alanine + Acceptor (R03599, EC 4.4.1.16). Catalysed by cysteine desulfurase / selenocysteine lyase: KIP84_10450.
- Selenate => Adenylyl selenate. ATP + Selenate <=> Diphosphate + Adenylyl selenate (R04929, EC 2.7.7.4). Catalysed by sulfate adenylyltransferase subunit 1: cysN (KIP84_13480); sulfate adenylyltransferase subunit 2: cysD (KIP84_13485).
- L-Selenocystathionine => Selenohomocysteine. L-Selenocystathionine + H2O <=> Selenohomocysteine + Ammonia + Pyruvate (R04941, EC 4.4.1.13). Catalysed by cysteine-S-conjugate beta-lyase: KIP84_02185.
- Selenohomocysteine => L-Selenomethionine. Selenohomocysteine + 5-Methyltetrahydropteroyltri-L-glutamate <=> L-Selenomethionine + Tetrahydropteroyltri-L-glutamate (R09365, EC 2.1.1.13, 2.1.1.14). Catalysed by 5-methyltetrahydrofolate--homocysteine methyltransferase: metH (KIP84_13635); 5-methyltetrahydropteroyltriglutamate--homocysteine methyltransferase: KIP84_14885.
- L-Selenomethionine => Selenomethionyl-tRNA(Met). ATP + L-Selenomethionine + tRNA(Met) <=> AMP + Diphosphate + Selenomethionyl-tRNA(Met) (R04773, EC 6.1.1.10). Catalysed by methionyl-tRNA synthetase: metG (KIP84_14650).
- Selenite => Hydrogen selenide. Hydrogen selenide + 3 NADP+ + 3 H2O <=> Selenite + 3 NADPH + 5 H+ (R03596, EC 1.8.1.9). Catalysed by thioredoxin reductase (NADPH): trxB (KIP84_14185).
- Methylselenic acid => Methaneselenol. 2 NADPH + 2 H+ + Methylselenic acid <=> 2 NADP+ + 2 H2O + Methaneselenol (R09372, EC 1.8.1.9). Catalysed by thioredoxin reductase (NADPH): trxB.

The pathway described above: Selenocompound metabolism - Acinetobacter sp. BHS4
KEGG pathway acie00450
Class: Metabolism > Metabolism of other amino acids
